UMP biosynthesis via de novo pathway in Novosphingobium aromaticivorans DSM 12444

Class: Pyrimidine metabolism. Proteins placed by automatic annotation (unreviewed entries).

Sub-pathway: (S)-dihydroorotate from bicarbonate
Step 1 of 3: carbamoyl-phosphate synthase (glutamine-hydrolyzing) (EC 6.3.5.5); glutaminase (EC 3.5.1.2). Genes: carA (Saro_2231, Q2G654)
  hydrogencarbonate + L-glutamine + 2 ATP + H2O = carbamoyl phosphate + L-glutamate + 2 ADP + phosphate + 2 H(+) [RHEA:18633]
  L-glutamine + H2O = L-glutamate + NH4(+) [RHEA:15889]
Step 1 of 3: carbamoyl-phosphate synthase (glutamine-hydrolyzing) (EC 6.3.5.5); carbamoyl-phosphate synthase (ammonia) (EC 6.3.4.16). Genes: carB (Saro_2230, Q2G655)
  hydrogencarbonate + L-glutamine + 2 ATP + H2O = carbamoyl phosphate + L-glutamate + 2 ADP + phosphate + 2 H(+) [RHEA:18633]
  hydrogencarbonate + NH4(+) + 2 ATP = carbamoyl phosphate + 2 ADP + phosphate + 2 H(+) [RHEA:18029]
